Organism: Corynebacterium imitans. Proteins placed by automatic annotation (unreviewed entries).

Member: cytochrome-c oxidase (EC 7.1.1.9). Genes: CIMIT_09655 (A0A076NTC6)
  4 Fe(II)-[cytochrome c] + O2 + 8 H(+)(in) = 4 Fe(III)-[cytochrome c] + 2 H2O + 4 H(+)(out) [RHEA:11436]

Pathway: oxidative phosphorylation (energy metabolism) in Corynebacterium imitans.
